Toluene degradation (SMP0646364)

Organism: Capnocytophaga granulosa ATCC 51502
Category: Metabolite Pathway / Metabolic
Propagated by homology from SMP0246278

Description:
Toluene degradation allows bacteria to use toluene, a common environmental pollutant, as both a carbon and energy source. Toluene enters the bacterial cell by passive diffusion due to its hydrophobic nature. Once within the cell, toluene undergoes a variety of enzymatic reactions. The first step is for the Gamma-Subunit of benzylsuccinate synthase to convert it into benzylsuccinate. This intermediate is then converted to Benzylsuccinyl-CoA by subunit of Benzylsuccinate CoA-transferases. Subsequently, Benzylsuccinyl-CoA undergoes a series of enzymatic reactions to form Benzoylsuccinyl-CoA, and finally benzoyl-CoA, which enters the benzoate degradation pathway, providing the bacteria with energy and carbon for growth and survival.

Compounds and other labels in the diagram:
(Hydroxymethylphenyl)succinyl-CoA; Benzoyl-CoA; Benzoylsuccinyl-CoA; Coenzyme A; E-Phenylitaconyl-CoA; electron-transfer flavoprotein; Fumaric acid; Hydrogen Ion; NAD; NADH; Reduced electron-transfer flavoprotein; Succinate; Succinyl-CoA; Toluene; Water